Organism: Ichthyophthirius multifiliis. Proteins placed by automatic annotation (unreviewed entries).

Sub-pathway: acetoacetate from (S)-3-hydroxy-3-methylglutaryl-CoA
Step 1 of 1: hydroxymethylglutaryl-CoA lyase (EC 4.1.3.4). Genes: IMG5_150900 (G0QYM9)
  (3S)-3-hydroxy-3-methylglutaryl-CoA = acetoacetate + acetyl-CoA [RHEA:24404]

Pathway: (S)-3-hydroxy-3-methylglutaryl-CoA degradation (metabolic intermediate metabolism) in Ichthyophthirius multifiliis.
